Pathway: Citrate cycle (TCA cycle) - Streptomyces finlayi
KEGG pathway sfiy00020
Organism: Streptomyces finlayi (Prokaryotes > Bacteria > Actinomycetota > Streptomyces)
The steps and any description are KEGG's general ones. This genome's genes are matched to them by orthology.
Class: Metabolism > Carbohydrate metabolism

The citrate cycle (TCA cycle, Krebs cycle) is an important aerobic pathway for the final steps of the oxidation of carbohydrates and fatty acids. The cycle starts with acetyl-CoA, the activated form of acetate, derived from glycolysis and pyruvate oxidation for carbohydrates and from beta oxidation of fatty acids. The two-carbon acetyl group in acetyl-CoA is transferred to the four-carbon compound of oxaloacetate to form the six-carbon compound of citrate. In a series of reactions two carbons in citrate are oxidized to CO2 and the reaction pathway supplies NADH for use in the oxidative phosphorylation and other metabolic processes. The pathway also supplies important precursor metabolites including 2-oxoglutarate. At the end of the cycle the remaining four-carbon part is transformed back to oxaloacetate. According to the genome sequence data, many organisms seem to lack genes for the full cycle, but contain genes for specific segments.

[Citrate cycle (TCA cycle, Krebs cycle) (module M00009, complete in this genome)]
1) Acetyl-CoA + Oxaloacetate <=> Citrate. Citrate + CoA <=> Acetyl-CoA + H2O + Oxaloacetate (R00351, EC 2.3.3.1). Catalysed by citrate synthase: F0344_14820, F0344_23660.
2) Citrate <=> Isocitrate. Citrate <=> cis-Aconitate + H2O (R01325, EC 4.2.1.3). Catalysed by aconitate hydratase: acnA (F0344_05645). Then: Isocitrate <=> cis-Aconitate + H2O (R01900, EC 4.2.1.3). Catalysed by aconitate hydratase: acnA. Alternatively: Citrate <=> Isocitrate (R01324, EC 4.2.1.3). Catalysed by aconitate hydratase: acnA.
3) Isocitrate => 2-Oxoglutarate. Isocitrate + NADP+ <=> Oxalosuccinate + NADPH + H+ (R01899, EC 1.1.1.42). Catalysed by isocitrate dehydrogenase: F0344_04025. Then: Oxalosuccinate <=> 2-Oxoglutarate + CO2 (R00268, EC 1.1.1.42). Catalysed by isocitrate dehydrogenase: F0344_04025. Alternatively: Isocitrate + NADP+ <=> 2-Oxoglutarate + CO2 + NADPH + H+ (R00267, EC 1.1.1.42). Catalysed by isocitrate dehydrogenase: F0344_04025.
4) 2-Oxoglutarate + Enzyme N6-(lipoyl)lysine => [Dihydrolipoyllysine-residue succinyltransferase] S-succinyldihydrolipoyllysine. 2-Oxoglutarate + Thiamin diphosphate <=> 3-Carboxy-1-hydroxypropyl-ThPP + CO2 (R00621, EC 1.2.4.2). Catalysed by multifunctional 2-oxoglutarate metabolism enzyme: F0344_10440. Then: 3-Carboxy-1-hydroxypropyl-ThPP + Enzyme N6-(lipoyl)lysine <=> [Dihydrolipoyllysine-residue succinyltransferase] S-succinyldihydrolipoyllysine + Thiamin diphosphate (R03316, EC 1.2.4.2). Catalysed by multifunctional 2-oxoglutarate metabolism enzyme: F0344_10440. Alternatively: 2-Oxoglutarate + Enzyme N6-(lipoyl)lysine <=> [Dihydrolipoyllysine-residue succinyltransferase] S-succinyldihydrolipoyllysine + CO2 (R01700, EC 1.2.4.2). Catalysed by multifunctional 2-oxoglutarate metabolism enzyme: F0344_10440.
5) [Dihydrolipoyllysine-residue succinyltransferase] S-succinyldihydrolipoyllysine <=> Succinyl-CoA + Enzyme N6-(dihydrolipoyl)lysine. Succinyl-CoA + Enzyme N6-(dihydrolipoyl)lysine <=> CoA + [Dihydrolipoyllysine-residue succinyltransferase] S-succinyldihydrolipoyllysine (R02570, EC 2.3.1.61). Catalysed by multifunctional 2-oxoglutarate metabolism enzyme: F0344_10440.
6) Enzyme N6-(dihydrolipoyl)lysine <=> Enzyme N6-(lipoyl)lysine. Enzyme N6-(dihydrolipoyl)lysine + NAD+ <=> Enzyme N6-(lipoyl)lysine + NADH + H+ (R07618, EC 1.8.1.4). Catalysed by dihydrolipoyl dehydrogenase: lpdA (F0344_27510), lpdA (F0344_33110).
- Alternative to steps 4-5: 2-Oxoglutarate <=> Succinyl-CoA. 2 Reduced ferredoxin + Succinyl-CoA + CO2 + 2 H+ <=> 2 Oxidized ferredoxin + 2-Oxoglutarate + CoA (R01197, EC 1.2.7.11, 1.2.7.3). Catalysed by 2-oxoglutarate/2-oxoacid ferredoxin oxidoreductase subunit alpha: F0344_14230; 2-oxoglutarate/2-oxoacid ferredoxin oxidoreductase subunit beta: F0344_14235.
7) Succinyl-CoA <=> Succinate. ATP + Succinate + CoA <=> ADP + Orthophosphate + Succinyl-CoA (R00405, EC 6.2.1.5). Catalysed by succinyl-CoA synthetase alpha subunit: sucD (F0344_13380); succinyl-CoA synthetase beta subunit: sucC (F0344_13385).
8) Succinate <=> Fumarate. Quinone + Succinate <=> Hydroquinone + Fumarate (R02164, EC 1.3.5.1). Catalysed by succinate dehydrogenase flavoprotein subunit: sdhA (F0344_02085), F0344_11515, F0344_13210; succinate dehydrogenase iron-sulfur subunit: F0344_02080, F0344_11520, sdhB (F0344_13215); succinate dehydrogenase cytochrome b subunit: F0344_02090, sdhC (F0344_13200); succinate dehydrogenase membrane anchor subunit: F0344_13205.
9) Fumarate <=> (S)-Malate. (S)-Malate <=> Fumarate + H2O (R01082, EC 4.2.1.2). Catalysed by fumarate hydratase, class I: F0344_11815; fumarate hydratase, class II: F0344_11865.
10) (S)-Malate <=> Oxaloacetate. (S)-Malate + NAD+ <=> Oxaloacetate + NADH + H+ (R00342, EC 1.1.1.37). Catalysed by malate dehydrogenase: F0344_13325.

[Pyruvate oxidation, pyruvate => acetyl-CoA (module M00307, complete in this genome)]
1) Pyruvate + Thiamin diphosphate => 2-(alpha-Hydroxyethyl)thiamine diphosphate. Pyruvate + Thiamin diphosphate <=> 2-(alpha-Hydroxyethyl)thiamine diphosphate + CO2 (R00014, EC 1.2.4.1). Catalysed by pyruvate dehydrogenase E1 component subunit alpha: pdhA (F0344_04265); pyruvate dehydrogenase E1 component subunit beta: F0344_04270; pyruvate dehydrogenase E1 component: aceE (F0344_26375), aceE (F0344_27495).
2) 2-(alpha-Hydroxyethyl)thiamine diphosphate + Enzyme N6-(lipoyl)lysine <=> [Dihydrolipoyllysine-residue acetyltransferase] S-acetyldihydrolipoyllysine + Thiamin diphosphate (R03270, EC 1.2.4.1). Catalysed by pyruvate dehydrogenase E1 component subunit alpha: pdhA; pyruvate dehydrogenase E1 component subunit beta: F0344_04270; pyruvate dehydrogenase E1 component: aceE.
3) [Dihydrolipoyllysine-residue acetyltransferase] S-acetyldihydrolipoyllysine <=> Acetyl-CoA + Enzyme N6-(dihydrolipoyl)lysine. Acetyl-CoA + Enzyme N6-(dihydrolipoyl)lysine <=> CoA + [Dihydrolipoyllysine-residue acetyltransferase] S-acetyldihydrolipoyllysine (R02569, EC 2.3.1.12). Catalysed by pyruvate dehydrogenase E2 component (dihydrolipoyllysine-residue acetyltransferase): F0344_04275, sucB (F0344_27505).
- Alternative to steps 1-3: Pyruvate => Acetyl-CoA. Pyruvate + CoA + NAD+ <=> Acetyl-CoA + CO2 + NADH + H+ (R00209, EC 1.2.1.104). Catalysed by pyruvate dehydrogenase E1 component subunit alpha: pdhA; pyruvate dehydrogenase E1 component subunit beta: F0344_04270; pyruvate dehydrogenase E1 component: aceE; dihydrolipoyl dehydrogenase: lpdA; pyruvate dehydrogenase E2 component (dihydrolipoyllysine-residue acetyltransferase): F0344_04275, sucB. Alternatively: 2 Reduced ferredoxin + Acetyl-CoA + CO2 + 2 H+ <=> 2 Oxidized ferredoxin + Pyruvate + CoA (R01196, EC 1.2.7.11). Catalysed by 2-oxoglutarate/2-oxoacid ferredoxin oxidoreductase subunit alpha: F0344_14230; 2-oxoglutarate/2-oxoacid ferredoxin oxidoreductase subunit beta: F0344_14235.
4) Enzyme N6-(dihydrolipoyl)lysine <=> Enzyme N6-(lipoyl)lysine. Reaction R07618 (lpdA), as in step 6 of module M00009.

[Further reactions]
- Oxaloacetate => Phosphoenolpyruvate. GTP + Oxaloacetate <=> GDP + Phosphoenolpyruvate + CO2 (R00431, EC 4.1.1.32). Catalysed by phosphoenolpyruvate carboxykinase (GTP): F0344_12250.
- Oxaloacetate => Phosphoenolpyruvate. ITP + Oxaloacetate <=> IDP + Phosphoenolpyruvate + CO2 (R00726, EC 4.1.1.32). Catalysed by phosphoenolpyruvate carboxykinase (GTP): F0344_12250.

[Compounds on the reference map, across all species]
Pyruvate; Acetyl-CoA; 2-Oxoglutarate; Oxaloacetate; Succinate; Thiamin diphosphate; Phosphoenolpyruvate; Succinyl-CoA; Fumarate; (S)-Malate; Citrate; Isocitrate; cis-Aconitate; 2-(alpha-Hydroxyethyl)thiamine diphosphate; Oxalosuccinate; 3-Carboxy-1-hydroxypropyl-ThPP; Enzyme N6-(lipoyl)lysine; Enzyme N6-(dihydrolipoyl)lysine; [Dihydrolipoyllysine-residue succinyltransferase] S-succinyldihydrolipoyllysine; [Dihydrolipoyllysine-residue acetyltransferase] S-acetyldihydrolipoyllysine

[Modules complete in this genome]
- Citrate cycle, first carbon oxidation, oxaloacetate => 2-oxoglutarate (M00010)
- Citrate cycle, second carbon oxidation, 2-oxoglutarate => oxaloacetate (M00011)
- Gluconeogenesis, oxaloacetate => fructose-6P (M00003)
- Citrate cycle (TCA cycle, Krebs cycle) (M00009)
- Pyruvate oxidation, pyruvate => acetyl-CoA (M00307)

[Related pathways]
- Glycolysis / Gluconeogenesis; Ascorbate and aldarate metabolism; Fatty acid biosynthesis; Fatty acid degradation; Oxidative phosphorylation; Arginine biosynthesis; Alanine, aspartate and glutamate metabolism; Valine, leucine and isoleucine degradation; Tyrosine metabolism; D-Amino acid metabolism; Glyoxylate and dicarboxylate metabolism
